Organism: Cenchrus purpureus
Source: MapMan bin assignment (PLAZA 5.0)

Genes assigned to this bin (2):
- GWHGAORA044555
- GWHGAORA031910

MapMan bin: Solute transport > channels > calcium-dependent anion channel (Ca-ClC)
Identifier: 24.3.14
Parent bin: Solute transport > channels
